16bestgem Desmarestia herbacea MALE: dicranin biosynthesis
Organism: Desmarestia herbacea
4 reactions and 3 genes.

reaction | equation | compartment | EC | gene rule | PMID
RXN-11680 | 2 H+ + a [glycerolipid]-linoleate + dioxygen + 2 a ferrocytochrome b5 => a [glycerolipid]-γ-linolenate + 2 a ferricytochrome b5 + 2 H2O | cytosol | - | (D_herbacea_M_contig37_9490_1) or (D_herbacea_M_contig202_5284_1) or (D_herbacea_M_contig177_4078_1) | -
RXN-11681 | a [glycerolipid]-γ-linolenate + dioxygen + 2 a ferrocytochrome b5 + 2 H+ => a [glycerolipid]-((9Z,12Z)-octadecadien-6-ynoate + 2 H2O + 2 a ferricytochrome b5 | cytosol | - | (D_herbacea_M_contig202_5284_1) or (D_herbacea_M_contig37_9490_1) or (D_herbacea_M_contig177_4078_1) | -
α-linolenate Δ6-desaturase | a [glycerolipid]-α-linolenate + dioxygen + 2 a ferrocytochrome b5 + 2 H+ => a [glycerolipid]-stearidonate + 2 a ferricytochrome b5 + 2 H2O | cytosol | - | (D_herbacea_M_contig177_4078_1) or (D_herbacea_M_contig37_9490_1) or (D_herbacea_M_contig202_5284_1) | -
RXN-11682 | a [glycerolipid]-stearidonate + 2 a ferrocytochrome b5 + dioxygen + 2 H+ => a [glycerolipid]-dicranin + 2 a ferricytochrome b5 + 2 H2O | cytosol | - | (D_herbacea_M_contig37_9490_1) or (D_herbacea_M_contig202_5284_1) or (D_herbacea_M_contig177_4078_1) | -